Organism: Gossypium hirsutum
Source: MapMan bin assignment (PLAZA 5.0)

Genes assigned to this bin (29):
Gohir.A01G104100, Gohir.A01G227700, Gohir.A02G085400, Gohir.A03G094500, Gohir.A05G178400, Gohir.A05G182100, Gohir.A07G170978, Gohir.A09G164700, Gohir.A10G039400, Gohir.A10G124901, Gohir.A11G024000, Gohir.A11G224000, Gohir.A12G133000, Gohir.A13G015700, Gohir.A13G128500, Gohir.D01G089300, Gohir.D01G217500, Gohir.D02G101100, Gohir.D02G123900, Gohir.D05G181800, Gohir.D05G185100, Gohir.D07G177800, Gohir.D09G160300, Gohir.D10G040200, Gohir.D10G141600,
Gohir.D11G023700, Gohir.D12G136500, Gohir.D13G016800, Gohir.D13G131900

MapMan bin: Chromatin organisation > chromatin structure > DNA bending > architectural protein (HMG-B)
Identifier: 12.1.3.1
Parent bin: Chromatin organisation > chromatin structure > DNA bending
